PS > lightreaction > photosystem I
Chlamydomonas reinhardtii, MapMan bin assignment (MapMan 3, JGI v5.5)

Identifier: 1.1.2
Parent bin: PS > lightreaction
Child terms with annotated genes: PS > lightreaction > photosystem I > PSI polypeptide subunits (13); PS > lightreaction > photosystem I > LHC-I (9); PS > lightreaction > photosystem I > biogenesis (3); PS > lightreaction > photosystem I > LHC-I;PS (1)

PS > lightreaction > photosystem I > PSI polypeptide subunits (13):
- CHLRE_02g082500v5 (uncharacterized protein)
- CHLRE_05g238332v5 (uncharacterized protein)
- CHLRE_07g330250v5 (uncharacterized protein)
- CHLRE_07g334550v5 (uncharacterized protein)
- CHLRE_09g412100v5 (uncharacterized protein)
- CHLRE_10g420350v5 (uncharacterized protein)
- CHLRE_12g486300v5 (uncharacterized protein)
- CHLRE_12g560950v5 (uncharacterized protein)
- CHLRE_17g724300v5 (uncharacterized protein)
- Cre-1.g2716958
- Cre-1.g2717000
- Cre-1.g2717038
- Cre-1.g2717046

PS > lightreaction > photosystem I > LHC-I (9):
- CHLRE_12g508750v5 (uncharacterized protein)
- CHLRE_16g687900v5 (uncharacterized protein)
- CHLRE_11g467573v5 (uncharacterized protein)
- CHLRE_06g278213v5 (uncharacterized protein)
- CHLRE_10g425900v5 (uncharacterized protein)
- CHLRE_06g272650v5 (uncharacterized protein)
- CHLRE_07g344950v5 (uncharacterized protein)
- CHLRE_06g283050v5 (uncharacterized protein)
- CHLRE_10g452050v5 (uncharacterized protein)

PS > lightreaction > photosystem I > biogenesis (3):
Cre-1.g2717009, Cre-1.g2717008, CHLRE_17g702500v5

PS > lightreaction > photosystem I > LHC-I;PS (1):
- CHLRE_10g454734v5 (uncharacterized protein)
